DNA replication in Plenodomus lingam JN3

Class: Genetic information processing. Proteins placed by automatic annotation (unreviewed entries).

Member: ribonucleoside-diphosphate reductase (EC 1.17.4.1). Genes: LEMA_P049840.1 (E5R505)
  a 2'-deoxyribonucleoside 5'-diphosphate + [thioredoxin]-disulfide + H2O = a ribonucleoside 5'-diphosphate + [thioredoxin]-dithiol [RHEA:23252]
